A KEGG organism pathway
Organism: Sphaerochaeta pleomorpha (Prokaryotes > Bacteria > Spirochaetota > Sphaerochaeta)
Projected from a reference pathway through KEGG orthologs, so not all of it need apply to this organism.

Reactions:
L-Glutamate <=> Ammonia + 2-Oxoglutarate. L-Glutamate + NADP+ + H2O <=> 2-Oxoglutarate + Ammonia + NADPH + H+ (R00248, EC 1.4.1.13, 1.4.1.4). Catalysed by glutamate dehydrogenase (NADP+): SpiGrapes_1861, SpiGrapes_3010; glutamate synthase (NADPH) small chain: SpiGrapes_2668.
L-Glutamine + 2-Oxoglutarate => L-Glutamate. 2 L-Glutamate + NADP+ <=> L-Glutamine + 2-Oxoglutarate + NADPH + H+ (R00114, EC 1.4.1.13). Catalysed by glutamate synthase (NADPH) small chain: SpiGrapes_2668.
L-Glutamate => L-Glutamine. ATP + L-Glutamate + Ammonia <=> ADP + Orthophosphate + L-Glutamine (R00253, EC 6.3.1.2). Catalysed by glutamine synthetase: SpiGrapes_1807, SpiGrapes_1813.
L-Glutamine => Ammonia + L-Glutamate. L-Glutamine + H2O <=> L-Glutamate + Ammonia (R00256, EC 6.3.5.5). Catalysed by carbamoyl-phosphate synthase large subunit: SpiGrapes_2040; carbamoyl-phosphate synthase small subunit: SpiGrapes_2041.
L-Glutamine => Carbamoyl phosphate. 2 ATP + L-Glutamine + HCO3- + H2O <=> 2 ADP + Orthophosphate + L-Glutamate + Carbamoyl phosphate (R00575, EC 6.3.5.5). Catalysed by carbamoyl-phosphate synthase large subunit: SpiGrapes_2040; carbamoyl-phosphate synthase small subunit: SpiGrapes_2041.
L-Glutamine => D-Glucosamine 6-phosphate. L-Glutamine + D-Fructose 6-phosphate <=> L-Glutamate + D-Glucosamine 6-phosphate (R00768, EC 2.6.1.16). Catalysed by glutamine---fructose-6-phosphate transaminase (isomerizing): SpiGrapes_0431.
L-Glutamine => 5-Phosphoribosylamine. 5-Phosphoribosylamine + Diphosphate + L-Glutamate <=> L-Glutamine + 5-Phospho-alpha-D-ribose 1-diphosphate + H2O (R01072, EC 2.4.2.14). Catalysed by amidophosphoribosyltransferase: SpiGrapes_2659.
L-Aspartate <=> Oxaloacetate. L-Aspartate + 2-Oxoglutarate <=> Oxaloacetate + L-Glutamate (R00355, EC 2.6.1.1). Catalysed by aspartate aminotransferase: SpiGrapes_2923.
L-Aspartate => L-Asparagine. ATP + L-Aspartate + Ammonia <=> AMP + Diphosphate + L-Asparagine (R00483, EC 6.3.1.1). Catalysed by aspartate--ammonia ligase: SpiGrapes_0704.
L-Asparagine => L-Aspartate. L-Asparagine + H2O <=> L-Aspartate + Ammonia (R00485, EC 3.5.1.1). Catalysed by L-asparaginase: SpiGrapes_1457.
L-Aspartate <=> L-Asparagine. ATP + L-Aspartate + L-Glutamine + H2O <=> AMP + Diphosphate + L-Asparagine + L-Glutamate (R00578, EC 6.3.5.4). Catalysed by asparagine synthase (glutamine-hydrolysing): SpiGrapes_1785.
L-Aspartate => N6-(1,2-Dicarboxyethyl)-AMP. GTP + IMP + L-Aspartate <=> GDP + Orthophosphate + N6-(1,2-Dicarboxyethyl)-AMP (R01135, EC 6.3.4.4). Catalysed by adenylosuccinate synthase: SpiGrapes_1330.
N6-(1,2-Dicarboxyethyl)-AMP => Fumarate. N6-(1,2-Dicarboxyethyl)-AMP <=> Fumarate + AMP (R01083, EC 4.3.2.2). Catalysed by adenylosuccinate lyase: SpiGrapes_1357.
L-Aspartate => N-Carbamoyl-L-aspartate. Carbamoyl phosphate + L-Aspartate <=> Orthophosphate + N-Carbamoyl-L-aspartate (R01397, EC 2.1.3.2). Catalysed by aspartate carbamoyltransferase: SpiGrapes_2950.
L-Aspartate => N-(L-Arginino)succinate. ATP + L-Citrulline + L-Aspartate <=> AMP + Diphosphate + N-(L-Arginino)succinate (R01954, EC 6.3.4.5). Catalysed by argininosuccinate synthase: SpiGrapes_0665.
N-(L-Arginino)succinate => Fumarate. N-(L-Arginino)succinate <=> Fumarate + L-Arginine (R01086, EC 4.3.2.1). Catalysed by argininosuccinate lyase: SpiGrapes_2913.

This pathway is Alanine, aspartate and glutamate metabolism - Sphaerochaeta pleomorpha.
KEGG pathway sgp00250
Class: Metabolism > Amino acid metabolism
